Cyanoamino acid metabolism - Dermacoccus abyssi
KEGG pathway day00460
Organism: Dermacoccus abyssi (Prokaryotes > Bacteria > Actinomycetota > Dermacoccus)
Genes are placed on KEGG's reference pathway by orthology. The organism may not use every step.
Class: Metabolism > Metabolism of other amino acids

## Reactions
- L-Asparagine => L-Aspartate. L-Asparagine + H2O <=> L-Aspartate + Ammonia (R00485, EC 3.5.1.1). Catalysed by L-asparaginase: FV141_07685.
- Glycine <=> L-Serine. 5,10-Methylenetetrahydrofolate + Glycine + H2O <=> Tetrahydrofolate + L-Serine (R00945, EC 2.1.2.1). Catalysed by glycine hydroxymethyltransferase: FV141_04170.
